Polypeptide chain elongation in Endomicrobium proavitum

Class: Protein biosynthesis. Proteins placed by automatic annotation (unreviewed entries).

Other members. Genes: efp (Epro_1158, A0A0G3WL03)
